Toll Like Receptor 5 (TLR5) Cascade

Organism: Sus scrofa
Source: Reactome R-SSC-168176; GO: toll-like receptor 5 signaling pathway (GO:0034146)

Inferred computationally, by protein orthology, from the curated human pathway; names of forms and residue numbers follow that pathway's proteins.

Part of: Toll-like Receptor Cascades
Contains the pathways:
- MyD88 cascade initiated on plasma membrane

PMID: 11323673, 11489966

Members (sub-pathways included) (75): A0A5G2QZC6, A0A8W4FET6, ALPK1, APP, ATF1, ATF2, CASP8, CHUK, CREB1, DUSP3, DUSP4, DUSP6, DUSP7, ECSIT, FOS, HMGB1, IKBKB, IKBKG, IRAK1, IRAK2, JUN, LRRC14, MAP2K3, MAP2K4, MAP2K6, MAP3K1, MAP3K7, MAP3K8, MAPK1, MAPK10, MAPK11, MAPK14, MAPK3, MAPK7, MAPK8, MAPK9, MAPKAPK2, MAPKAPK3, N4BP1, NFKB1, NFKB2, NFKBIA, NFKBIB, NKIRAS1, NKIRAS2, NLRC5, PELI1, PELI2, PELI3, PPP2CA, PPP2CB, PPP2R1A, PPP2R1B, PPP2R5D, RELA, RIPK2, RPS27A, RPS6KA1, RPS6KA2, RPS6KA5, S100A12, S100B, TAB1, TAB2, TAB3, TIFA, TNIP2, TRAF2, TRAF6, UBA52, UBC, UBE2V1, USP14, USP18, VRK3